BnaCnng01360D targets
Brassica napus, PlantRegMap

Method: promoter motif matches that lie in conserved elements or pass the FunTFBS conservation filter

Targets with a functional binding site (FunTFBS) (215):
BnaA01g04350D, BnaA01g10350D, BnaA01g10430D, BnaA01g12670D, BnaA01g14730D, BnaA01g20190D, BnaA02g04400D, BnaA02g06600D, BnaA02g07290D, BnaA02g10260D, BnaA02g11760D, BnaA02g16520D, BnaA02g18570D, BnaA02g25690D, BnaA02g26130D, BnaA02g31740D, BnaA02g32220D, BnaA02g32930D, BnaA02g34070D, BnaA02g35790D, BnaA02g36970D, BnaA03g02150D, BnaA03g08550D, BnaA03g13190D, BnaA03g23170D,
BnaA03g24370D, BnaA03g25860D, BnaA03g30730D, BnaA03g31620D, BnaA03g32610D, BnaA03g36390D, BnaA03g37660D, BnaA03g38350D, BnaA03g41680D, BnaA03g50250D, BnaA03g52140D, BnaA03g54860D, BnaA04g05510D, BnaA04g05640D, BnaA04g08980D, BnaA04g11990D, BnaA04g20930D, BnaA05g02800D, BnaA05g04520D, BnaA05g05610D, BnaA05g10180D, BnaA05g15380D, BnaA05g27360D, BnaA05g31810D, BnaA05g33670D,
BnaA05g34680D, BnaA05g35900D, BnaA06g04010D, BnaA06g07330D, BnaA06g08410D, BnaA06g17230D, BnaA06g27430D, BnaA06g28010D, BNAA06G31100D, BnaA06g33040D, BnaA06g35960D, BnaA07g04620D, BnaA07g07460D, BnaA07g19880D, BnaA07g28630D, BnaA07g29470D, BnaA07g30000D, BnaA07g30050D, BnaA07g31560D, BnaA07g32640D, BnaA07g33210D, BnaA07g33460D, BnaA07g35620D, BnaA07g36920D, BnaA07g38750D,
BnaA08g06410D, BnaA08g11530D, BnaA08g11770D, BnaA08g18380D, BnaA08g28890D, BnaA09g07370D, BnaA09g07380D, BnaA09g09680D, BnaA09g09690D, BnaA09g11540D, BnaA09g14420D, BnaA09g17340D, BnaA09g19990D, BnaA09g40790D, BnaA09g43500D, BnaA09g49050D, BnaA09g55010D, BnaA09g56440D, BnaA10g04320D, BnaA10g04330D, BnaA10g06220D, BnaA10g19860D, BnaA10g23420D, BnaA10g26620D, BnaAnng04990D,
BnaAnng22230D, BnaAnng25990D, BnaAnng27550D, BnaAnng29460D, BnaAnng30120D, BnaC01g03580D, BnaC01g05810D, BnaC01g08360D, BnaC01g11690D, BnaC01g14390D, BnaC01g16130D, BnaC01g18070D, BnaC01g18080D, BnaC01g33200D, BnaC01g39680D, BnaC02g09970D, BnaC02g16150D, BnaC02g20610D, BnaC02g22330D, BnaC02g25180D, BNAC02G34250D, BnaC02g35040D, BnaC02g39390D, BnaC02g40380D, BnaC02g40890D,
BnaC02g41620D, BnaC02g41670D, BnaC02g43080D, BnaC02g43940D, BnaC03g04380D, BnaC03g27350D, BnaC03g30360D, BnaC03g31610D, BnaC03g40700D, BnaC03g42260D, BnaC03g48030D, BnaC03g58720D, BnaC03g73660D, BnaC04g02650D, BnaC04g02660D, BnaC04g10310D, BnaC04g28670D, BnaC04g33700D, BnaC04g38770D, BnaC04g44920D, BnaC04g51920D, BnaC04g52900D, BNAC04G53490D, BnaC05g03250D, BnaC05g03260D,
BnaC05g04540D, BnaC05g04550D, BnaC05g04730D, BnaC05g05310D, BnaC05g09360D, BnaC05g09780D, BnaC05g11490D, BnaC05g16620D, BnaC05g18920D, BnaC05g18930D, BNAC05G20180D, BnaC05g23490D, BnaC05g25580D, BnaC05g44110D, BnaC05g46400D, BnaC06g19180D, BnaC06g28430D, BnaC06g32670D, BnaC06g33350D, BnaC06g37770D, BnaC06g38010D, BnaC06g39110D, BnaC06g40550D, BnaC07g06640D, BnaC07g07870D,
BnaC07g09170D, BnaC07g10810D, BNAC07G22020D, BnaC07g25510D, BnaC07g29610D, BnaC07g43880D, BnaC07g44250D, BnaC07g50840D, BnaC08g06930D, BnaC08g08610D, BnaC08g11250D, BnaC08g20330D, BnaC08g23910D, BnaC08g25210D, BnaC08g31260D, BnaC08g33290D, BnaC08g34160D, BnaC08g36080D, BnaC08g43380D, BnaC08g46350D, BnaC09g07300D, BnaC09g14920D, BnaC09g22320D, BnaC09g26540D, BNAC09G43590D,
BnaC09g45140D, BnaC09g45150D, BnaC09g53850D, BnaCnng07030D, BnaCnng07650D, BnaCnng18550D, BnaCnng18680D, BnaCnng19890D, BnaCnng32140D, BNACNNG32520D, BnaCnng45300D, BnaCnng47970D, BnaCnng57870D, BnaCnng63180D, BNACNNG68830D
